MapMan bin: Phytohormone action > brassinosteroid > biosynthesis > steroid 5-alpha-reductase (DET2)
Species: Glycine max
Database: MapMan bin assignment (PLAZA 5.0)
Identifier: 11.3.1.3
Parent bin: Phytohormone action > brassinosteroid > biosynthesis

Genes assigned to this bin (2):
- LOC100797871 (steroid 5-alpha-reductase DET2)
- LOC102660829 (steroid 5-alpha-reductase DET2)
